One subsystem of EMBL GEMs Persephonella marina EX H1, a genome-scale metabolic model of Persephonella marina EX H1: 3 reactions and 1 gene.
The model file names no subsystems; reactions are grouped by the subsystem or pathway that their identifiers have in BiGG, VMH, KEGG or MetaCyc, so a group may be only a fragment of its pathway.

1. 4 hydroxyphenylacetate 3 monooxygenase FADH2, EC 1.14.14.9
   Flavin adenine dinucleotide reduced + O2 + 4-Hydroxyphenylacetate -> Flavin adenine dinucleotide oxidized + H2O + 3-4-Dihydroxyphenylacetate  (cytosol)

2. 3 4 dihydroxyphenylacetate 2 3 dioxygenase, EC 1.13.11.15
   O2 + 3-4-Dihydroxyphenylacetate -> H+ + 2-Hydroxy-5-carboxymethylmuconate-Semialdehyde  (cytosol)

3. 5 carboxy 2 oxohept 3 enedioate decarboxylation
   H+ + 5-Carboxy-2-oxohept-3-enedioate -> CO2 + 2-Hydroxyhepta-2-4-dienedioate  (cytosol)
   Genes: WP_012676633.1

Subsystem: 4 hydroxyphenylacetate catabolism